Histidine metabolism - Gemmata obscuriglobus
KEGG pathway gog00340
Organism: Gemmata obscuriglobus (Prokaryotes > Bacteria > Planctomycetota > Gemmata)
The steps and any description are KEGG's general ones. This genome's genes are matched to them by orthology.
Class: Metabolism > Amino acid metabolism

Histidine biosynthesis, PRPP => histidine (module M00026, partly present):
1) 5-Phospho-alpha-D-ribose 1-diphosphate <=> 1-(5-Phospho-D-ribosyl)-ATP. 1-(5-Phospho-D-ribosyl)-ATP + Diphosphate <=> ATP + 5-Phospho-alpha-D-ribose 1-diphosphate (R01071, EC 2.4.2.17). Catalysed by ATP phosphoribosyltransferase: C1280_22525.
2) 1-(5-Phospho-D-ribosyl)-ATP => Phosphoribosyl-AMP. Reaction R04035. No gene is listed for this step.
3) Phosphoribosyl-AMP => 5-(5-Phospho-D-ribosylaminoformimino)-1-(5-phosphoribosyl)-imidazole-4-carboxamide. Phosphoribosyl-AMP + H2O <=> 5-(5-Phospho-D-ribosylaminoformimino)-1-(5-phosphoribosyl)-imidazole-4-carboxamide (R04037, EC 3.5.4.19). Catalysed by phosphoribosyl-AMP cyclohydrolase: C1280_32725.
4) 5-(5-Phospho-D-ribosylaminoformimino)-1-(5-phosphoribosyl)-imidazole-4-carboxamide <=> N-(5'-Phospho-D-1'-ribulosylformimino)-5-amino-1-(5''-phospho-D-ribosyl)-4-imidazolecarboxamide (R04640, EC 5.3.1.16). Catalysed by phosphoribosylformimino-5-aminoimidazole carboxamide ribotide isomerase: C1280_05375, hisA (C1280_13605).
5) N-(5'-Phospho-D-1'-ribulosylformimino)-5-amino-1-(5''-phospho-D-ribosyl)-4-imidazolecarboxamide => D-erythro-1-(Imidazol-4-yl)glycerol 3-phosphate. N-(5'-Phospho-D-1'-ribulosylformimino)-5-amino-1-(5''-phospho-D-ribosyl)-4-imidazolecarboxamide + L-Glutamine <=> D-erythro-1-(Imidazol-4-yl)glycerol 3-phosphate + 1-(5'-Phosphoribosyl)-5-amino-4-imidazolecarboxamide + L-Glutamate (R04558, EC 4.3.2.10). Catalysed by imidazole glycerol-phosphate synthase subunit HisF: C1280_09295; imidazole glycerol-phosphate synthase subunit HisH: C1280_09585.
6) D-erythro-1-(Imidazol-4-yl)glycerol 3-phosphate => 3-(Imidazol-4-yl)-2-oxopropyl phosphate. D-erythro-1-(Imidazol-4-yl)glycerol 3-phosphate <=> 3-(Imidazol-4-yl)-2-oxopropyl phosphate + H2O (R03457, EC 4.2.1.19). Catalysed by imidazoleglycerol-phosphate dehydratase: C1280_19210.
7) 3-(Imidazol-4-yl)-2-oxopropyl phosphate <=> L-Histidinol phosphate. L-Histidinol phosphate + 2-Oxoglutarate <=> 3-(Imidazol-4-yl)-2-oxopropyl phosphate + L-Glutamate (R03243, EC 2.6.1.9). Catalysed by histidinol-phosphate aminotransferase: hisC (C1280_19215).
8) L-Histidinol phosphate => L-Histidinol. L-Histidinol phosphate + H2O <=> L-Histidinol + Orthophosphate (R03013, EC 3.1.3.15). Catalysed by histidinol-phosphatase: hisN (C1280_04450).
9) L-Histidinol => L-Histidinal. L-Histidinol + NAD+ <=> L-Histidinal + NADH + H+ (R03012, EC 1.1.1.23). Catalysed by histidinol dehydrogenase: hisD (C1280_19220).
10) L-Histidinal => L-Histidine. L-Histidinal + H2O + NAD+ <=> L-Histidine + NADH + H+ (R01163, EC 1.1.1.23). Catalysed by histidinol dehydrogenase: hisD.

Further reactions:
L-Glutamate + L-Cysteine => gamma-L-Glutamyl-L-cysteine. ATP + L-Glutamate + L-Cysteine <=> ADP + Orthophosphate + gamma-L-Glutamyl-L-cysteine (R00894, EC 6.3.2.2). Catalysed by glutamate---cysteine ligase: C1280_06380.
L-Histidine => Hercynine. L-Histidine + 3 S-Adenosyl-L-methionine + H+ <=> Hercynine + 3 S-Adenosyl-L-homocysteine (R01169, EC 2.1.1.44). Catalysed by L-histidine Nalpha-methyltransferase: egtD (C1280_31430).
Imidazole-4-acetaldehyde => Imidazole-4-acetate. Imidazole-4-acetaldehyde + NAD+ + H2O <=> Imidazole-4-acetate + NADH + H+ (R04065, EC 1.2.1.3). Catalysed by aldehyde dehydrogenase (NAD+): C1280_25950, C1280_35565.
